Carbohydrate metabolism > sucrose metabolism > degradation > invertase activities > acid beta-fructofuranosidase (CWIN)
Aquilegia oxysepala, MapMan bin assignment (PLAZA 5.0)

Identifier: 3.1.4.1.1
Parent bin: Carbohydrate metabolism > sucrose metabolism > degradation > invertase activities

Genes assigned to this bin (1):
- Aqoxy4G02734
